Path2Models BMID000000140833: Sulfur metabolism
Organism: Populus trichocarpa
12 reactions and 33 genes.
The model assigns no subsystems; reactions are grouped by the KEGG pathway of their KEGG reaction, so a group may be only a fragment of its pathway. Arrows are two-way because the pipeline did not curate directions.

1. ATP:adenylylsulfate 3'-phosphotransferase (MNXR513_i), EC 2.7.1.25
   H(+) + 3'-phosphoadenosine-5'-phosphosulfate + ADP <=> adenosine 5'-phosphosulfate + ATP  (intracellular)
   Genes: POPTR_175522 or POPTR_658460 or POPTR_720943 or POPTR_729987 or POPTR_754047 or POPTR_818792 or POPTR_833121 or POPTR_1075024 or POPTR_568956 or POPTR_771156 or POPTR_817763 or POPTR_818252 or POPTR_832240

2. ATP:sulfate adenylyltransferase (MNXR4764_i), EC 2.7.7.4
   H(+) + ATP + sulfate <=> diphosphate(3-) + adenosine 5'-phosphosulfate  (intracellular)
   Genes: POPTR_658460 or POPTR_720943 or POPTR_754047 or POPTR_818792

3. 3'-Phospho-5'-adenylyl sulfate 3'-phosphohydrolase (MNXR966_i), EC 3.1.3.7
   H2O + 3'-phosphoadenosine-5'-phosphosulfate <=> adenosine 5'-phosphosulfate + phosphate  (intracellular)
   Genes: POPTR_1075024 or POPTR_568956 or POPTR_771156 or POPTR_817763 or POPTR_818252 or POPTR_832240 or POPTR_175522 or POPTR_658460 or POPTR_720943 or POPTR_729987 or POPTR_754047 or POPTR_818792 or POPTR_833121

4. ADP:sulfate adenylyltransferase (MNXR4859_i), EC 2.7.7.5
   H(+) + sulfate + ADP <=> adenosine 5'-phosphosulfate + phosphate  (intracellular)
   Genes: POPTR_658460 or POPTR_720943 or POPTR_754047 or POPTR_818792

5. Adenylylsulfate sulfohydrolase (MNXR5457_i), EC 3.6.2.1
   H2O + adenosine 5'-phosphosulfate <=> 2 H(+) + AMP + sulfate  (intracellular)
   Genes: POPTR_658460 or POPTR_720943 or POPTR_754047 or POPTR_818792

6. Sulfite:oxygen oxidoreductase (MNXR5501_i), EC 1.8.3.1
   H2O + dioxygen + HSO(3)(-) <=> H(+) + hydrogen peroxide + sulfate  (intracellular)
   Genes: POPTR_829778

7. O3-acetyl-L-serine:hydrogen-sulfide 2-amino-2-carboxyethyltransferase (MNXR30965_i), EC 2.5.1.47, 2.5.1.49, 2.5.1.65, 4.2.99.8
   acetate + L-cysteine zwitterion <=> O-acetyl-L-serine zwitterion + hydrogen sulfide  (intracellular)
   Genes: POPTR_244580 or POPTR_270612 or POPTR_570971 or POPTR_570974 or POPTR_595468 or POPTR_595469 or POPTR_595472 or POPTR_644475 or POPTR_673917 or POPTR_707666 or POPTR_766362 or POPTR_827326

8. acetyl-CoA:L-serine O-acetyltransferase (MNXR4808_i), EC 2.3.1.30
   CoA + O-acetyl-L-serine zwitterion <=> acetyl-CoA(4-) + L-serine  (intracellular)
   Genes: POPTR_818359 or POPTR_826889 or POPTR_829882 or POPTR_835321

9. O4-succinyl-L-homoserine:hydrogen sulfide S-(3-amino-3-carboxypropyl)transferase (MNXR32404_i), EC 2.5.1.-, 2.5.1.48, 4.2.99.9
   O-succinyl-L-homoserinate(1-) + hydrogen sulfide <=> homocysteine zwitterion + succinate(2-)  (intracellular)
   Genes: POPTR_835709

10. Hydrogen-sulfide:ferredoxin oxidoreductase (MNXR56739_i), EC 1.8.7.1
   8 H(+) + 3 reduced ferredoxin + HSO(3)(-) <=> 3 oxidized ferredoxin + 3 H2O + hydrogen sulfide  (intracellular)
   Genes: POPTR_1068262 or POPTR_203102

11. hydrogen-sulfide:NADP+ oxidoreductase (MNXR32737_i), EC 1.8.1.2, 1.8.2.2
   3 H2O + 3 NADP(+) + hydrogen sulfide <=> 3 H(+) + 3 NADPH + HSO(3)(-)  (intracellular)
   Genes: POPTR_1068262 or POPTR_203102

12. hydrogen-sulfide:acceptor oxidoreductase (MNXR56720_i), EC 1.8.99.1
   3 H2O + hydrogen sulfide + an oxidized electron acceptor <=> 6 H(+) + AH2 + HSO(3)(-)  (intracellular)
   Genes: POPTR_1068262 or POPTR_203102